Pathway: Lipopolysaccharide biosynthesis - Mesorhizobium jarvisii
KEGG pathway mjr00540
Organism: Mesorhizobium jarvisii (Prokaryotes > Bacteria > Alphaproteobacteria > Mesorhizobium)
Derived from the reference map by orthology, which does not show that the pathway is active here.
Class: Metabolism > Glycan biosynthesis and metabolism

Lipopolysaccharide (LPS) is the major component of the outer membrane of Gram-negative bacteria consisting of three domains: a hydrophobic anchor called lipid A, a non-repeating core oligosaccharide (OS) and a repetitive glycan polymer called O-antigen or O-polysaccharide (O-PS). The enzymes for the biosynthesis of lipid A are well conserved among Gram-negative bacterial species. The core OS connecting lipid A with O-antigen is divided into inner and outer parts. Five core types, K-12 and R1-R4, are identified in Escherichia coli, with the common inner part composed of Kdo (ketodeoxyoctulosonic acid) and Hep (heptose) residues and the outer part made of various sugar residues. O-antigen is the most variable part used for serotyping of pathogenic Escherichia coli, where about 170 types are known. All three domains are involved in toxicity, pathogenicity, antimicrobial resistance and other activities.

KDO2-lipid A biosynthesis, Raetz pathway, LpxL-LpxM type (module M00060, partly present)
1) UDP-N-acetyl-alpha-D-glucosamine => UDP-3-O-(3-hydroxytetradecanoyl)-N-acetylglucosamine. (3R)-3-Hydroxytetradecanoyl-[acyl-carrier protein] + UDP-N-acetyl-alpha-D-glucosamine <=> Acyl-carrier protein + UDP-3-O-(3-hydroxytetradecanoyl)-N-acetylglucosamine (R04567, EC 2.3.1.129). Catalysed by UDP-N-acetylglucosamine acyltransferase: EB229_22485.
2) UDP-3-O-(3-hydroxytetradecanoyl)-N-acetylglucosamine => UDP-3-O-(3-hydroxytetradecanoyl)-D-glucosamine. UDP-3-O-(3-hydroxytetradecanoyl)-N-acetylglucosamine + H2O <=> UDP-3-O-(3-hydroxytetradecanoyl)-D-glucosamine + Acetate (R04587, EC 3.5.1.108). Catalysed by UDP-3-O-[3-hydroxymyristoyl] N-acetylglucosamine deacetylase: EB229_18750.
3) UDP-3-O-(3-hydroxytetradecanoyl)-D-glucosamine => UDP-2,3-bis(3-hydroxytetradecanoyl)glucosamine. UDP-3-O-(3-hydroxytetradecanoyl)-D-glucosamine + (3R)-3-Hydroxytetradecanoyl-[acyl-carrier protein] <=> UDP-2,3-bis(3-hydroxytetradecanoyl)glucosamine + Acyl-carrier protein (R04550, EC 2.3.1.191). Catalysed by UDP-3-O-[3-hydroxymyristoyl] glucosamine N-acyltransferase: lpxD (EB229_22475).
4) UDP-2,3-bis(3-hydroxytetradecanoyl)glucosamine => Lipid X. UDP-2,3-bis(3-hydroxytetradecanoyl)glucosamine + H2O <=> UMP + Lipid X (R04549, EC 3.6.1.54). Catalysed by UDP-2,3-diacylglucosamine hydrolase: EB229_22490.
5) UDP-2,3-bis(3-hydroxytetradecanoyl)glucosamine + Lipid X => Lipid A disaccharide. UDP-2,3-bis(3-hydroxytetradecanoyl)glucosamine + Lipid X <=> UDP + Lipid A disaccharide (R04606, EC 2.4.1.182). Catalysed by lipid-A-disaccharide synthase: EB229_22495.
6) Lipid A disaccharide => 2,3,2'3'-Tetrakis(3-hydroxytetradecanoyl)-D-glucosaminyl-1,6-beta-D-glucosamine 1,4'-bisphosphate. ATP + Lipid A disaccharide <=> ADP + 2,3,2'3'-Tetrakis(3-hydroxytetradecanoyl)-D-glucosaminyl-1,6-beta-D-glucosamine 1,4'-bisphosphate (R04657, EC 2.7.1.130). Catalysed by tetraacyldisaccharide 4'-kinase: EB229_26205.
7) 2,3,2'3'-Tetrakis(3-hydroxytetradecanoyl)-D-glucosaminyl-1,6-beta-D-glucosamine 1,4'-bisphosphate => 3-Deoxy-D-manno-octulosonyl-lipid IV(A). 2,3,2'3'-Tetrakis(3-hydroxytetradecanoyl)-D-glucosaminyl-1,6-beta-D-glucosamine 1,4'-bisphosphate + CMP-3-deoxy-D-manno-octulosonate <=> 3-Deoxy-D-manno-octulosonyl-lipid IV(A) + CMP (R04658, EC 2.4.99.12). Catalysed by 3-deoxy-D-manno-octulosonic-acid transferase: EB229_26210.
8) 3-Deoxy-D-manno-octulosonyl-lipid IV(A) => KDO2-lipid IVA. 3-Deoxy-D-manno-octulosonyl-lipid IV(A) + CMP-3-deoxy-D-manno-octulosonate <=> KDO2-lipid IVA + CMP (R05074, EC 2.4.99.13). Catalysed by 3-deoxy-D-manno-octulosonic-acid transferase: EB229_26210.
9) KDO2-lipid IVA => Lauroyl-KDO2-lipid IV(A). Dodecanoyl-[acyl-carrier protein] + KDO2-lipid IVA <=> Lauroyl-KDO2-lipid IV(A) + Acyl-carrier protein (R05146, EC 2.3.1.241). Catalysed by Kdo2-lipid IVA lauroyltransferase/acyltransferase: EB229_20180.
10) Lauroyl-KDO2-lipid IV(A) => KDO2-lipid A. Reaction R05075. No gene is listed for this step.

Further reactions
- Octadecanoyl-[acyl-carrier protein] + H. pylori KDO2-lipid IVA <=> Stearoyl-KDO2-lipid IVA + Acyl-carrier protein (R12193, EC 2.3.1.-). Catalysed by Kdo2-lipid IVA lauroyltransferase/acyltransferase: EB229_20180.
- 3-Deoxy-D-manno-octulosonyl-lipid IV(A) + CMP-3-deoxy-D-manno-octulosonate <=> Di[3-deoxy-D-manno-octulosonyl]-lipid IV(A) + CMP (R06285, EC 2.4.99.13). Catalysed by 3-deoxy-D-manno-octulosonic-acid transferase: EB229_26210.

Other genes on the map
- waaC (EB229_11795): lipopolysaccharide heptosyltransferase I [K02841; EC 2.4.99.23]
- waaF (EB229_11800): lipopolysaccharide heptosyltransferase II [K02843; EC 2.4.99.24]
